Pentose phosphate pathway in Duganella radicis

Class: Carbohydrate degradation. Proteins placed by automatic annotation (unreviewed entries).

Sub-pathway: D-ribose 5-phosphate from D-ribulose 5-phosphate (non-oxidative stage)
Step 1 of 1: ribose-5-phosphate isomerase (EC 5.3.1.6). Genes: rpiA (GM676_24515, A0A6L6PNL0)
  aldehydo-D-ribose 5-phosphate = D-ribulose 5-phosphate [RHEA:14657]

Sub-pathway: D-glyceraldehyde 3-phosphate and beta-D-fructose 6-phosphate from D-ribose 5-phosphate and D-xylulose 5-phosphate (non-oxidative stage)
Step 2 of 3: transaldolase (EC 2.2.1.2). Genes: tal (GM676_06700, A0A6L6PEY2), tal (GM676_24605, A0A6L6PNQ4)
  D-sedoheptulose 7-phosphate + D-glyceraldehyde 3-phosphate = D-erythrose 4-phosphate + beta-D-fructose 6-phosphate [RHEA:17053]

Sub-pathway: D-ribulose 5-phosphate from D-glucose 6-phosphate (oxidative stage)
Step 1 of 3: glucose-6-phosphate dehydrogenase (NADP(+)) (EC 1.1.1.49); glucose-6-phosphate dehydrogenase [NAD(P)(+)] (EC 1.1.1.363). Genes: zwf (GM676_24580, A0A6L6PP17)
  D-glucose 6-phosphate + NADP(+) = 6-phospho-D-glucono-1,5-lactone + NADPH + H(+) [RHEA:15841]
